Upstream protein: Ctdspl
Organism: Rattus norvegicus (translated from human by orthology)
Modification: phosphorylation
Evidence: text mining, prediction, high-throughput screens or automatic expansion of pathway diagrams; not curated as such by hand; the effect may be indirect

Proteins and sites reported downstream:
Smad1: Ser466 [NCI-PID; PMID 17085434]; Ser468 [NCI-PID; PMID 17085434]
Smad2: Thr8 [NCI-PID; PMID 17035229]
Smad3: Thr179 [NCI-PID; PMID 17035229]